A KEGG organism pathway
Organism: Beta proteobacterium CB (Prokaryotes > Bacteria > Betaproteobacteria > unclassified Betaproteobacteria)
The steps and any description are KEGG's general ones. This genome's genes are matched to them by orthology.
Only part of this genome's gene assignments is listed here.

Reaction sequence 1
1) Acetyl-CoA + Oxaloacetate <=> Citrate. Citrate + CoA <=> Acetyl-CoA + H2O + Oxaloacetate (R00351, EC 2.3.3.1). Catalysed by citrate synthase: gltA (D521_1007).
2) Citrate <=> cis-Aconitate. Citrate <=> cis-Aconitate + H2O (R01325, EC 4.2.1.3). Catalysed by aconitate hydratase 2 / 2-methylisocitrate dehydratase: D521_0939.
3) cis-Aconitate <=> Isocitrate. Isocitrate <=> cis-Aconitate + H2O (R01900, EC 4.2.1.3). Catalysed by aconitate hydratase 2 / 2-methylisocitrate dehydratase: D521_0939.
4) Isocitrate => Glyoxylate. Isocitrate <=> Succinate + Glyoxylate (R00479, EC 4.1.3.1). Catalysed by isocitrate/methylisocitrate lyase: D521_1364.
5) Acetyl-CoA + Glyoxylate <=> (S)-Malate. (S)-Malate + CoA <=> Acetyl-CoA + H2O + Glyoxylate (R00472, EC 2.3.3.9). Catalysed by malate synthase: D521_1065.
6) (S)-Malate <=> Oxaloacetate. (S)-Malate + NAD+ <=> Oxaloacetate + NADH + H+ (R00342, EC 1.1.1.37). Catalysed by malate dehydrogenase: D521_1014.

Reaction sequence 2 (genes listed for only part of it)
1) Propanoyl-CoA => (S)-Methylmalonyl-CoA. ATP + Propanoyl-CoA + HCO3- <=> ADP + Orthophosphate + (S)-Methylmalonyl-CoA (R01859, EC 6.4.1.3). Catalysed by propionyl-CoA carboxylase alpha subunit: D521_0909; propionyl-CoA carboxylase beta subunit: D521_0908.
2) (S)-Methylmalonyl-CoA => (R)-Methylmalonyl-CoA. Reaction R02765.
3) (R)-Methylmalonyl-CoA <=> Succinyl-CoA (R00833, EC 5.4.99.2). Catalysed by methylmalonyl-CoA mutase: D521_0906.

Further reactions
* Acetyl-CoA => Acetoacetyl-CoA. 2 Acetyl-CoA <=> CoA + Acetoacetyl-CoA (R00238, EC 2.3.1.9). Catalysed by acetyl-CoA C-acetyltransferase: D521_0923.
* Acetoacetyl-CoA => (R)-3-Hydroxybutanoyl-CoA. (R)-3-Hydroxybutanoyl-CoA + NADP+ <=> Acetoacetyl-CoA + NADPH + H+ (R01977, EC 1.1.1.36). Catalysed by acetoacetyl-CoA reductase: fabG (D521_0920).
* 2-Phosphoglycolate => Glycolate. 2-Phosphoglycolate + H2O <=> Glycolate + Orthophosphate (R01334, EC 3.1.3.18). Catalysed by phosphoglycolate phosphatase: D521_1436.
* Glycolate + Oxygen <=> Glyoxylate + Hydrogen peroxide (R00475, EC 1.1.3.15). Catalysed by glycolate dehydrogenase FAD-linked subunit: D521_1763; glycolate dehydrogenase FAD-binding subunit: D521_1764; glycolate dehydrogenase iron-sulfur subunit: glcF (D521_1765).
* Glyoxylate + L-Glutamate => 2-Oxoglutarate + Glycine. Glycine + 2-Oxoglutarate <=> Glyoxylate + L-Glutamate (R00372, EC 2.6.1.44). Catalysed by alanine-glyoxylate transaminase / serine-glyoxylate transaminase / serine-pyruvate transaminase: D521_0472.
* Glyoxylate => Glycine. L-Alanine + Glyoxylate <=> Pyruvate + Glycine (R00369, EC 2.6.1.44). Catalysed by alanine-glyoxylate transaminase / serine-glyoxylate transaminase / serine-pyruvate transaminase: D521_0472.
* Glycine => L-Serine. 5,10-Methylenetetrahydrofolate + Glycine + H2O <=> Tetrahydrofolate + L-Serine (R00945, EC 2.1.2.1). Catalysed by glycine hydroxymethyltransferase: glyA (D521_0281).
* L-Serine + Glyoxylate <=> Hydroxypyruvate + Glycine (R00588, EC 2.6.1.45). Catalysed by alanine-glyoxylate transaminase / serine-glyoxylate transaminase / serine-pyruvate transaminase: D521_0472.
* Hydroxypyruvate => D-Glycerate. D-Glycerate + NAD+ <=> Hydroxypyruvate + NADH + H+ (R01388, EC 1.1.1.81). Catalysed by glyoxylate/hydroxypyruvate/2-ketogluconate reductase: D521_1443.
* Hydroxypyruvate => D-Glycerate. D-Glycerate + NADP+ <=> Hydroxypyruvate + NADPH + H+ (R01392, EC 1.1.1.79, 1.1.1.81). Catalysed by glyoxylate/hydroxypyruvate/2-ketogluconate reductase: D521_1443.
* Glycine => Ammonia. Glycine + Tetrahydrofolate + NAD+ <=> 5,10-Methylenetetrahydrofolate + Ammonia + CO2 + NADH + H+ (R01221, EC 1.4.1.27). Catalysed by dihydrolipoyl dehydrogenase: D521_0848, D521_1034; glycine cleavage system H protein: D521_0026.
* Glyoxylate => 2-Hydroxy-3-oxopropanoate. 2 Glyoxylate <=> 2-Hydroxy-3-oxopropanoate + CO2 (R00013, EC 4.1.1.47). Catalysed by tartronate-semialdehyde synthase: D521_0884.
* Formate <=> CO2. Formate + NAD+ <=> H+ + CO2 + NADH (R00519, EC 1.17.1.9). Catalysed by formate dehydrogenase iron-sulfur subunit: D521_1188; formate dehydrogenase subunit gamma: D521_1186; formate dehydrogenase beta subunit: D521_0694.
* Oxalyl-CoA => Formyl-CoA. Oxalyl-CoA <=> Formyl-CoA + CO2 (R01908, EC 4.1.1.8). Catalysed by oxalyl-CoA decarboxylase: D521_0506.
* Formyl-CoA => Oxalyl-CoA + Formate. Formyl-CoA + Oxalate <=> Formate + Oxalyl-CoA (R07290, EC 2.8.3.16). Catalysed by formyl-CoA transferase: D521_0507.
* Glycolate <=> Glyoxylate. Glycolate + NADP+ <=> Glyoxylate + NADPH + H+ (R00465, EC 1.1.1.79). Catalysed by glyoxylate/hydroxypyruvate/2-ketogluconate reductase: D521_1443.
* Glycolate => Glyoxylate. Glycolate + Acceptor <=> Glyoxylate + Reduced acceptor (R00476, EC 1.1.99.14). Catalysed by glycolate dehydrogenase FAD-linked subunit: D521_1763; glycolate dehydrogenase FAD-binding subunit: D521_1764; glycolate dehydrogenase iron-sulfur subunit: glcF.
* Hydroxypyruvate <=> 2-Hydroxy-3-oxopropanoate (R01394, EC 5.3.1.22). Catalysed by hydroxypyruvate isomerase: D521_0885.
* D-Glycerate => 2-Phospho-D-glycerate. D-Glycerate + ATP <=> 2-Phospho-D-glycerate + ADP (R08572, EC 2.7.1.165). Catalysed by glycerate 2-kinase: D521_1884.
* Acetate => Acetyl-CoA. ATP + Acetate + CoA <=> AMP + Diphosphate + Acetyl-CoA (R00235, EC 6.2.1.1). Catalysed by acetyl-CoA synthetase: D521_0689.
* (R,R)-Tartaric acid <=> Oxaloacetate. (R,R)-Tartaric acid <=> Oxaloacetate + H2O (R00339, EC 4.2.1.32). Catalysed by L(+)-tartrate dehydratase alpha subunit: D521_1237; L(+)-tartrate dehydratase beta subunit: ttdB (D521_1236), D521_1337.
* N-Formylderivatives => Formate. 10-Formyltetrahydrofolate + H2O <=> Formate + Tetrahydrofolate (R00944, EC 3.5.1.10). Catalysed by formyltetrahydrofolate deformylase: purU (D521_0679).
* meso-Tartaric acid <=> 2-Hydroxy-3-oxosuccinate. meso-Tartaric acid + NAD+ <=> 2-Hydroxy-3-oxosuccinate + NADH + H+ (R02545, EC 1.1.1.93). Catalysed by tartrate dehydrogenase/decarboxylase / D-malate dehydrogenase: D521_0769.
* (R,R)-Tartaric acid <=> 2-Hydroxy-3-oxosuccinate. (R,R)-Tartaric acid + NAD+ <=> 2-Hydroxy-3-oxosuccinate + NADH + H+ (R06180, EC 1.1.1.93). Catalysed by tartrate dehydrogenase/decarboxylase / D-malate dehydrogenase: D521_0769.

The pathway described above: Glyoxylate and dicarboxylate metabolism - Beta proteobacterium CB
KEGG pathway bprc00630
Class: Metabolism > Carbohydrate metabolism

Modules complete in this genome
* Glyoxylate cycle (M00012)
